# MAPK signaling pathway - fly - Pipistrellus kuhlii (Kuhl's pipistrelle)
KEGG pathway pkl04013
Organism: Pipistrellus kuhlii (Kuhl's pipistrelle) (Eukaryotes > Animals > Mammals > Chiroptera)
Projected from a reference pathway through KEGG orthologs, so not all of it need apply to this organism.
Class: Environmental Information Processing > Signal transduction

The mitogen-activated protein kinase (MAPK) signaling cascades that are highly conserved from yeast to mammals use protein phosphorylation to convey signals intracellularly, and play a crucial role in mitosis, apoptosis, motility and metabolism. In fruit fly, three major classes of MAPK pathways have been distinguished with little or no redundancy, including extracellular signal-regulated kinase (ERK) / Rolled, c-Jun N-terminal kinase (JNK) / Bsk, and p38 kinase. Signals from growth factors or mitogens are dominantly transduced by the ERK pathway, whereas the JNK and p38 pathways are activated mostly by environmental stresses. The MAPK signaling cascades are typically linked to regulation of gene expression, because transcription factors are often the targets of regulatory phosphorylation events.

[Interactions and regulation (reference wiring, genes placed by orthology)]
  EGFR activates SHC1.
  SHC1 activates SOS1/SOS2.
  SOS1/SOS2 activates KRAS.
  KRAS activates BRAF.
  BRAF binds YWHAB group (YWHAB, YWHAQ, YWHAZ, 118721190 [YWHAB_Q_Z]).
  BRAF phosphorylates MAP2K1.
  MAP2K1 phosphorylates MAPK3/MAPK1.
  MAPK3/MAPK1 inhibits CIC, TLE1 group (TLE1, TLE4, TLE7, TLE3, TLE2, TLE6) and ETV6 by phosphorylation.
  MAPK3/MAPK1 phosphorylates ETS1.
  ETS1 induces expression of PROX1.
  TLE1 group represses expression of NR2E1.
  CIC represses expression of NR2E1.
  ETV6 represses expression of PROX1.
  RASA1 inhibits KRAS.
  ROS1 activates GRB2 and PTPN11.
  GRB2 activates SOS1/SOS2.
  PTPN11 activates GRB2.
  SPRY2 inhibits GRB2.
  SPRY2 activates RASA3.
  RASA3 inhibits KRAS.
  PPP2CA/PPP2CB dephosphorylates KSR2 and BRAF.
  KSR2 binds YWHAB group.
  CNKSR2 activates BRAF.
  CNKSR2 binds SAMD12.
  IPO7 activates MAPK3/MAPK1.
  XPO1 inhibits ETV6.
  SIAH1/118709382 [SIAH1] activates UBE2D3 group (UBE2D3, UBE2D2, UBE2D4, UBE2D1, 118708015 [UBE2D], 118719965 [UBE2D]).
  FRK phosphorylates DOK2.
  SRC phosphorylates DOK2.
  TEC phosphorylates DOK2.
  RREB1 inhibits JUN.
  JUN induces expression of BMP4, PFN3 group (PFN3, PFN4, PFN2, PFN1) and DUSP10.
  DUSP10 inhibits MAPK9/MAPK10/MAPK8 by dephosphorylation.
  MAPK9/MAPK10/MAPK8 phosphorylates JUN.
  MAPK9/MAPK10/MAPK8 inhibits ETV6 by phosphorylation.
  ETV6 represses expression of BMP4, PFN3 group and DUSP10.
  RAC1 activates TNIK and MAP3K9.
  TNIK phosphorylates MAP3K9 and MAP3K7.
  TNIK binds TRAF6.
  TRAF6 binds MAP3K7.
  MAP3K7 phosphorylates MAP2K7 and MAP2K4.
  MAP2K4 phosphorylates MAPK9/MAPK10/MAPK8.
  MAP2K7 phosphorylates MAPK9/MAPK10/MAPK8.
  MAP3K9 phosphorylates MAP2K7.
  PPM1B inhibits MAP3K9 and MAP3K7 by dephosphorylation.
  STRN4/STRN/STRN3 binds MAPK9/MAPK10/MAPK8, MAP2K7 and JUN.
  CYLD activates TRAF6.
  TAB2 binds TRAF6 and MAP3K7.
  MAP3K4 phosphorylates MAP2K3.
  MAP2K3 phosphorylates MAPK13 group (MAPK13, MAPK14, MAPK12, MAPK11).
  MAPK13 group phosphorylates ATF2 and MEF2A.
  MAPK13 group indirectly induces expression of TBX2.
  ATF2 induces expression of DUOX1/DUOX2.
  MEF2A induces expression of SOD2.
  MAP3K5 phosphorylates MAP2K3.
  MAP3K7 phosphorylates MAP2K3.
  MAP3K9 phosphorylates MAP2K3.
  BMP4 activates BMPR1B.
  BMPR1B acts indirectly on MAPK13 group.

[Genes]
  ETS1 (118725318): protein C-ets-1 isoform X1 [K02678]
  SOS1 (118717255): son of sevenless homolog 1 isoform X1 [K03099]
  SOS2 (118718513): son of sevenless homolog 2 isoform X1 [K03099]
  TRAF6 (118712509): TNF receptor-associated factor 6 [K03175; EC 2.3.2.27]
  ETV6 (118730120): transcription factor ETV6 isoform X1 [K03211]
  RASA1 (118703913): Ras GTPase-activating protein 1 [K04352]
  EGFR (118727800): epidermal growth factor receptor [K04361; EC 2.7.10.1]
  GRB2 (118704441): growth factor receptor-bound protein 2 isoform X1 [K04364]
  BRAF (118713842): serine/threonine-protein kinase B-raf isoform X1 [K04365; EC 2.7.11.1]
  MAP2K1 (118719104): dual specificity mitogen-activated protein kinase kinase 1 isoform X1 [K04368; EC 2.7.12.2]
  MAPK3 (118704886): mitogen-activated protein kinase 3 [K04371; EC 2.7.11.24]
  MAPK1 (118725266): mitogen-activated protein kinase 1 isoform X1 [K04371; EC 2.7.11.24]
  PPP2CA (118711891): serine/threonine-protein phosphatase 2A catalytic subunit alpha isoform [K04382; EC 3.1.3.16]
  PPP2CB (118730354): serine/threonine-protein phosphatase 2A catalytic subunit beta isoform isoform X1 [K04382; EC 3.1.3.16]
  RAC1 (118710908): ras-related C3 botulinum toxin substrate 1 isoform X1 [K04392]
  TAB2 (118705059): TGF-beta-activated kinase 1 and MAP3K7-binding protein 2 isoform X1 [K04404]
  MAP3K9 (118716011): mitogen-activated protein kinase kinase kinase 9 [K04417; EC 2.7.11.25]
  MAP3K5 (118705482): mitogen-activated protein kinase kinase kinase 5 isoform X1 [K04426; EC 2.7.11.25]
  MAP3K7 (118705284): mitogen-activated protein kinase kinase kinase 7 isoform X1 [K04427; EC 2.7.11.25]
  MAP3K4 (118708850): mitogen-activated protein kinase kinase kinase 4 [K04428; EC 2.7.11.25]
  MAP2K4 (118726732): dual specificity mitogen-activated protein kinase kinase 4 isoform X1 [K04430; EC 2.7.12.2]
  MAP2K7 (118725973): dual specificity mitogen-activated protein kinase kinase 7 isoform X1 [K04431; EC 2.7.12.2]
  MAP2K3 (118721075): dual specificity mitogen-activated protein kinase kinase 3 [K04432; EC 2.7.12.2]
  MAPK9 (118725940): mitogen-activated protein kinase 9 isoform X1 [K04440; EC 2.7.11.24]
  MAPK10 (118728660): mitogen-activated protein kinase 10 isoform X1 [K04440; EC 2.7.11.24]
  MAPK8 (118732117): mitogen-activated protein kinase 8 isoform X1 [K04440; EC 2.7.11.24]
  MAPK13 (118705126): mitogen-activated protein kinase 13 [K04441; EC 2.7.11.24]
  MAPK14 (118705127): mitogen-activated protein kinase 14 isoform X1 [K04441; EC 2.7.11.24]
  MAPK12 (118714740): mitogen-activated protein kinase 12 [K04441; EC 2.7.11.24]
  MAPK11 (118714741): mitogen-activated protein kinase 11 isoform X1 [K04441; EC 2.7.11.24]
  JUN (118722794): transcription factor AP-1 [K04448]
  ATF2 (118709956): cyclic AMP-dependent transcription factor ATF-2 isoform X1 [K04450]
  PPM1B (118717304): protein phosphatase 1B isoform X1 [K04461; EC 3.1.3.16]
  TLE1 (118716456): transducin-like enhancer protein 1 isoform X1 [K04497]
  TLE4 (118716457): transducin-like enhancer protein 4 isoform X1 [K04497]
  TLE7 (118720871): transducin-like enhancer protein 7 [K04497]
  TLE3 (118729788): transducin-like enhancer protein 3 isoform X1 [K04497]
  TLE2 (118731307): transducin-like enhancer protein 2 isoform X1 [K04497]
  TLE6 (118731435): transducin-like enhancer protein 6 [K04497]
  118709382: E3 ubiquitin-protein ligase Siah1-like [K04506; EC 2.3.2.27]
  SIAH1 (118720524): E3 ubiquitin-protein ligase SIAH1 [K04506; EC 2.3.2.27]
  SOD2 (118705892): superoxide dismutase [Mn], mitochondrial isoform X1 [K04564; EC 1.15.1.1]
  BMP4 (118718012): bone morphogenetic protein 4 [K04662]
  ROS1 (118705710): proto-oncogene tyrosine-protein kinase ROS isoform X1 [K05088; EC 2.7.10.1]
  SRC (118707487): proto-oncogene tyrosine-protein kinase Src isoform X1 [K05704; EC 2.7.10.2]
  PFN3 (118710689): profilin-3 [K05759]
  PFN4 (118717801): profilin-4 [K05759]
  PFN2 (118722310): profilin-2 isoform X1 [K05759]
  PFN1 (118727016): profilin-1 [K05759]
  SHC1 (118721351): SHC-transforming protein 1 isoform X1 [K06279]
  UBE2D3 (118703443): ubiquitin-conjugating enzyme E2 D3 isoform X1 [K06689; EC 2.3.2.23]
  118708015: ubiquitin-conjugating enzyme E2 D2-like [K06689; EC 2.3.2.23]
  UBE2D2 (118711653): ubiquitin-conjugating enzyme E2 D2 [K06689; EC 2.3.2.23]
  UBE2D4 (118718000): ubiquitin-conjugating enzyme E2 D4 isoform X1 [K06689; EC 2.3.2.23]
  UBE2D1 (118719239): ubiquitin-conjugating enzyme E2 D1 isoform X1 [K06689; EC 2.3.2.23]
  118719965: ubiquitin-conjugating enzyme E2 D2-like isoform X1 [K06689; EC 2.3.2.23]
  PTPN11 (118725234): tyrosine-protein phosphatase non-receptor type 11 isoform X1 [K07293; EC 3.1.3.48]
  TEC (118707033): tyrosine-protein kinase Tec isoform X1 [K07364; EC 2.7.10.2]
  KRAS (118730853): GTPase KRas isoform X1 [K07827]
  NR2E1 (118706042): nuclear receptor subfamily 2 group E member 1 isoform X1 [K08545]
  CYLD (118720578): ubiquitin carboxyl-terminal hydrolase CYLD isoform X1 [K08601; EC 3.4.19.12]
  TNIK (118724796): TRAF2 and NCK-interacting protein kinase isoform X1 [K08840; EC 2.7.11.1]
  FRK (118705844): tyrosine-protein kinase FRK [K08892; EC 2.7.10.2]
  MEF2A (118704308): myocyte-specific enhancer factor 2A isoform X1 [K09260]
  TBX2 (118726666): T-box transcription factor TBX2 [K10176]
  RASA3 (118729135): Ras GTPase-activating protein 3 [K12380]
  DUOX1 (118721941): dual oxidase 1 isoform X1 [K13411; EC 1.6.3.1, 1.11.1.-]
  DUOX2 (118722118): LOW QUALITY PROTEIN: dual oxidase 2 [K13411; EC 1.6.3.1, 1.11.1.-]
  BMPR1B (118703859): bone morphogenetic protein receptor type-1B [K13578; EC 2.7.11.30]
  XPO1 (118717401): exportin-1 isoform X1 [K14290]
  YWHAB (118707573): 14-3-3 protein beta/theta/zeta [K16197]
  YWHAQ (118715937): 14-3-3 protein beta/theta/zeta [K16197]
  YWHAZ (118718161): 14-3-3 protein beta/theta/zeta [K16197]
  118721190: 14-3-3 protein beta/theta/zeta [K16197]
  SPRY2 (118729341): protein sprouty homolog 2 [K17383]
  CNKSR2 (118719820): connector enhancer of kinase suppressor of Ras 2 [K17536]
  STRN4 (118706752): striatin 1/3/4 [K17608]
  STRN (118717115): striatin 1/3/4 [K17608]
  STRN3 (118726347): striatin 1/3/4 [K17608]
  KSR2 (118725283): kinase suppressor of Ras 2 isoform X1 [K18529; EC 2.7.11.1]
  RREB1 (118722512): ras-responsive element-binding protein 1 isoform X1 [K20210]
  PROX1 (118721219): prospero homeobox protein 1 isoform X1 [K20211]
  DUSP10 (118727710): dual specificity protein phosphatase 10 [K20216; EC 3.1.3.16, 3.1.3.48]
  IPO7 (118713396): importin-7 [K20223]
  CIC (118702291): protein capicua homolog isoform X1 [K20225]
  DOK2 (118726040): docking protein 2 [K20234]
  SAMD12 (118718230): sterile alpha motif domain-containing protein 10/12 [K28209]
